Organism: Glycine max
Source: MapMan bin assignment (MapMan store resource 533)

Catalytic component POLA1 (1):
- LOC100798779 (DNA polymerase alpha catalytic subunit)

Fork tethering component POLA2 (2):
LOC100795306, LOC100797769

Primase component POLA3 (2):
LOC100806321, LOC100816023

Primase component POLA4 (2):
- glyma.14g028200
- LOC100780574 (DNA primase small subunit)

MapMan bin: Cell division > DNA replication > elongation > DNA polymerase alpha complex
Identifier: 13.1.3.1
Parent bin: Cell division > DNA replication > elongation
Child terms with annotated genes: Cell division > DNA replication > elongation > DNA polymerase alpha complex > catalytic component POLA1 (1); Cell division > DNA replication > elongation > DNA polymerase alpha complex > replication fork tethering component POLA2 (2); Cell division > DNA replication > elongation > DNA polymerase alpha complex > primase component POLA3 (2); Cell division > DNA replication > elongation > DNA polymerase alpha complex > primase component POLA4 (2)
